Chorismate biosynthesis in Paenibacillus zeisoli

Class: Metabolic intermediate biosynthesis. Proteins placed by automatic annotation (unreviewed entries).

Sub-pathway: chorismate from D-erythrose 4-phosphate and phosphoenolpyruvate
Step 2 of 7: 3-dehydroquinate synthase (EC 4.2.3.4). Genes: aroB (EJP77_03565, A0A3S1DDT8)
  7-phospho-2-dehydro-3-deoxy-D-arabino-heptonate = 3-dehydroquinate + phosphate [RHEA:21968]
Step 3 of 7: 3-dehydroquinate dehydratase (EC 4.2.1.10). Genes: aroQ (EJP77_04130, A0A433XQ28)
  3-dehydroquinate = 3-dehydroshikimate + H2O [RHEA:21096]
Step 4 of 7: shikimate dehydrogenase (NADP(+)) (EC 1.1.1.25); quinate/shikimate dehydrogenase [NAD(P)(+)] (EC 1.1.1.282); quinate/shikimate dehydrogenase (NAD(+)) (EC 1.1.1.24). Genes: aroE (EJP77_05750, A0A433XQU5)
  shikimate + NADP(+) = 3-dehydroshikimate + NADPH + H(+) [RHEA:17737]
  L-quinate + NAD(+) = 3-dehydroquinate + NADH + H(+) [RHEA:22364]
  shikimate + NAD(+) = 3-dehydroshikimate + NADH + H(+) [RHEA:17741]
Step 5 of 7: shikimate kinase (EC 2.7.1.71). Genes: aroK (EJP77_04685, A0A433XRI8)
  shikimate + ATP = 3-phosphoshikimate + ADP + H(+) [RHEA:13121]
Step 6 of 7: 3-phosphoshikimate 1-carboxyvinyltransferase (EC 2.5.1.19). Genes: aroA (EJP77_04680, A0A3S1DD97)
  3-phosphoshikimate + phosphoenolpyruvate = 5-O-(1-carboxyvinyl)-3-phosphoshikimate + phosphate [RHEA:21256]
Step 7 of 7: chorismate synthase (EC 4.2.3.5). Genes: aroC (EJP77_03570, A0A433XPR4)
  5-O-(1-carboxyvinyl)-3-phosphoshikimate = chorismate + phosphate [RHEA:21020]
